Organism: Lotus japonicus
Source: MapMan bin assignment (PLAZA 5.0)

Genes assigned to this bin (5):
Lj2g0021843, Lj3g0003454, Lj6g0012982, Lj3g0022075, Lj6g0021006

MapMan bin: Cytoskeleton organisation > microtubular network > Kinesin microtubule-based motor protein activities > motor protein (Kinesin-13)
Identifier: 20.1.3.11
Parent bin: Cytoskeleton organisation > microtubular network > Kinesin microtubule-based motor protein activities
